Organism: Secale cereale
Source: MapMan bin assignment (PLAZA 5.0)

Genes assigned to this bin (3):
- GWHGASIY019759
- GWHGASIY010459
- GWHGASIY031209

MapMan bin: Lipid metabolism > lipid degradation > fatty acid degradation > auxiliary degradation activities > dienoyl-CoA reductase
Identifier: 5.7.3.5.3
Parent bin: Lipid metabolism > lipid degradation > fatty acid degradation > auxiliary degradation activities
